One subsystem of EMBL GEMs Chlorobaculum limnaeum DSM 1677, a genome-scale metabolic model of Chlorobaculum limnaeum DSM 1677: 32 reactions and 11 genes.
The model file names no subsystems; reactions are grouped by the subsystem or pathway that their identifiers have in BiGG, VMH, KEGG or MetaCyc, so a group may be only a fragment of its pathway.

reaction | equation | compartment | EC | gene rule | PMID
Murein D,D-endopeptidase (murein4px4px4p) (periplasm) | H2O + Three disacharide linked murein units (tetrapeptide crosslinked tetrapeptide (A2pm->D-ala) & tetrapeptide corsslinked tetrapeptide (A2pm->D-ala)) (middle of chain) -> Three disacharide linked murein units (tetrapeptide crosslinked tetrapeptide (A2pm->D-ala), one uncrosslinked tetrapaptide) (middle of chain) | periplasm | - | - | -
Murein lytic transglycosylase (murein4px4p4p) (periplasm) | Three disacharide linked murein units (tetrapeptide crosslinked tetrapeptide (A2pm->D-ala), one uncrosslinked tetrapaptide) (middle of chain) -> N-Acetyl-D-glucosamine(anhydrous)N-Acetylmuramyl-tetrapeptide + Two disacharide linked murein units, tetrapeptide corsslinked tetrapeptide (A2pm->D-ala) (middle of chain) | periplasm | - | WP_084022341.1 | -
N-Acetyl-D-glucosamine(anhydrous)N-Acetylmuramyl-tetrapeptide amidase (periplasm) | N-Acetyl-D-glucosamine(anhydrous)N-Acetylmuramyl-tetrapeptide + H2O -> L-alanine-D-glutamate-meso-2,6-diaminoheptanedioate-D-alanine + N-Acetyl-D-glucosamine(anhydrous)N-Acetylmuramic acid | periplasm | - | WP_084022416.1 | -
Tetrapeptide (LalaDgluMdapDala) transport via ABC system (periplasm) | ATP [cytosol] + H2O [cytosol] + L-alanine-D-glutamate-meso-2,6-diaminoheptanedioate-D-alanine [periplasm] -> L-alanine-D-glutamate-meso-2,6-diaminoheptanedioate-D-alanine [cytosol] + ADP [cytosol] + H+ [cytosol] + Phosphate [cytosol] | several | - | - | -
Tetrapeptide L,D-carboxypeptidase | L-alanine-D-glutamate-meso-2,6-diaminoheptanedioate-D-alanine + H2O -> L-alanine-D-glutamate-meso-2,6-diaminoheptanedioate + D-Alanine | cytosol | - | WP_069811654.1 | -
L-alanyl-gamma-D-glutamyl-meso-diaminopimelate hydrolase | L-alanine-D-glutamate-meso-2,6-diaminoheptanedioate + H2O -> Meso-2,6-Diaminoheptanedioate + L-alanine-D-glutamate | cytosol | - | - | -
L-alanyl-gamma-glutamate epimerase | L-alanine-D-glutamate <-> L-alanine-L-glutamate | cytosol | 5.1.1.20 | - | -
L-alanyl-gamma-L-glutamate peptidase | L-alanine-L-glutamate + H2O -> L-Alanine + L-Glutamate | cytosol | 3.4.13.18 | WP_069809526.1 | -
UDP-N-acetylmuramate:L-alanyl-gamma-D-glutamyl-meso-diaminopimelate ligase | L-alanine-D-glutamate-meso-2,6-diaminoheptanedioate + ATP + UDP-N-acetylmuramate -> ADP + H+ + Phosphate + UDP-N-acetylmuramoyl-L-alanyl-D-gamma-glutamyl-meso-2,6-diaminopimelate | cytosol | - | WP_069808975.1 | -
UDP-N-acetylmuramate:L-alanyl-gamma-D-glutamyl-meso-diaminopimelate-D-alanine ligase | L-alanine-D-glutamate-meso-2,6-diaminoheptanedioate-D-alanine + ATP + UDP-N-acetylmuramate -> ADP + H+ + Phosphate + UDP-N-acetylmuramoyl-L-alanyl-D-gamma-glutamyl-meso-2,6-diaminopimelate-D-alanine | cytosol | - | WP_069808975.1 | -
UDP-N-acetylmuramoyl-L-alanyl-D-gamma-glutamyl-meso-2,6-diaminopimelate-D-alanine L,D-carboxypeptidase | H2O + UDP-N-acetylmuramoyl-L-alanyl-D-gamma-glutamyl-meso-2,6-diaminopimelate-D-alanine -> D-Alanine + UDP-N-acetylmuramoyl-L-alanyl-D-gamma-glutamyl-meso-2,6-diaminopimelate | cytosol | - | WP_069811654.1 | -
GlcNAc-anhMurNAc tetrapeptide transport in via proton symport (periplasm) | N-Acetyl-D-glucosamine(anhydrous)N-Acetylmuramyl-tetrapeptide [periplasm] + H+ [periplasm] -> N-Acetyl-D-glucosamine(anhydrous)N-Acetylmuramyl-tetrapeptide [cytosol] + H+ [cytosol] | several | - | - | -
N-Acetyl-D-glucosamine(anhydrous)N-Acetylmuramyl-tetrapeptide amidase | N-Acetyl-D-glucosamine(anhydrous)N-Acetylmuramyl-tetrapeptide + H2O -> L-alanine-D-glutamate-meso-2,6-diaminoheptanedioate-D-alanine + N-Acetyl-D-glucosamine(anhydrous)N-Acetylmuramic acid | cytosol | - | WP_084022416.1 | -
N-Acetyl-D-glucosamine(anhydrous)N-Acetylmuramyl beta -1,4-N-acetylglucosaminidase | N-Acetyl-D-glucosamine(anhydrous)N-Acetylmuramic acid + H2O -> N-Acetyl-D-glucosamine + 1,6-anhydrous-N-Acetylmuramate | cytosol | - | WP_069808651.1 or WP_069810050.1 or WP_069811662.1 | -
N-acetylglucosamine kinase | N-Acetyl-D-glucosamine + ATP -> N-Acetyl-D-glucosamine 6-phosphate + ADP + H+ | cytosol | 2.7.1.59 | - | -
1,6-anhydrous-N-Acetylmuramate kinase | 1,6-anhydrous-N-Acetylmuramate + ATP + H2O -> N-acetylmuramate 6-phosphate + ADP + H+ | cytosol | - | - | -
N-Acetyl-D-glucosamine(anhydrous)N-Acetylmuramyl-tetrapeptide L,D-carboxypeptidase | N-Acetyl-D-glucosamine(anhydrous)N-Acetylmuramyl-tetrapeptide + H2O -> D-Alanine + N-Acetyl-D-glucosamine(anhydrous)N-Acetylmuramyl-tripeptide | cytosol | - | WP_069811654.1 | -
N-Acetyl-D-glucosamine(anhydrous)N-Acetylmuramyl-tripeptide amidase | N-Acetyl-D-glucosamine(anhydrous)N-Acetylmuramyl-tripeptide + H2O -> L-alanine-D-glutamate-meso-2,6-diaminoheptanedioate + N-Acetyl-D-glucosamine(anhydrous)N-Acetylmuramic acid | cytosol | - | WP_084022416.1 | -
N-Acetyl-D-glucosamine(anhydrous)N-Acetylmuramyl-tripeptide beta -1,4-N-acetylglucosaminidase | N-Acetyl-D-glucosamine(anhydrous)N-Acetylmuramyl-tripeptide + H2O -> N-Acetyl-D-glucosamine + 1,6-anhydrous-N-Acetylmuramyl-tripeptide | cytosol | - | WP_069808651.1 or WP_069810050.1 or WP_069811662.1 | -
Anhydrous-N-Acetylmuramyl-tripeptide amidase | 1,6-anhydrous-N-Acetylmuramyl-tripeptide + H2O -> L-alanine-D-glutamate-meso-2,6-diaminoheptanedioate + 1,6-anhydrous-N-Acetylmuramate | cytosol | - | WP_084022416.1 | -
N-Acetyl-D-glucosamine(anhydrous)N-Acetylmuramyl-tetrapeptide beta -1,4-N-acetylglucosaminidase | N-Acetyl-D-glucosamine(anhydrous)N-Acetylmuramyl-tetrapeptide + H2O -> N-Acetyl-D-glucosamine + 1,6-anhydrous-N-Acetylmuramyl-tetrapeptide | cytosol | - | WP_069808651.1 or WP_069810050.1 or WP_069811662.1 | -
Anhydrous-N-Acetylmuramyl-tetrapeptide amidase | 1,6-anhydrous-N-Acetylmuramyl-tetrapeptide + H2O -> L-alanine-D-glutamate-meso-2,6-diaminoheptanedioate-D-alanine + 1,6-anhydrous-N-Acetylmuramate | cytosol | - | WP_084022416.1 | -
Anhydrous-N-Acetylmuramyl-tetrapeptide L,D-carboxypeptidase | 1,6-anhydrous-N-Acetylmuramyl-tetrapeptide + H2O -> D-Alanine + 1,6-anhydrous-N-Acetylmuramyl-tripeptide | cytosol | - | WP_069811654.1 | -
Murein D,D-endopeptidase (murein4px4p) (periplasm) | H2O + Two disacharide linked murein units, tetrapeptide corsslinked tetrapeptide (A2pm->D-ala) (middle of chain) -> Two linked disacharide tetrapeptide murein units (uncrosslinked, middle of chain) | periplasm | - | - | -
Murein lytic transglycosylase (murein4p4p) (periplasm) | Two linked disacharide tetrapeptide murein units (uncrosslinked, middle of chain) -> 2 N-Acetyl-D-glucosamine(anhydrous)N-Acetylmuramyl-tetrapeptide | periplasm | - | WP_084022341.1 | -
Murein L,D-endopeptidase (murein3px3p) (periplasm) | H2O + Two disacharide linked murein units, tripeptide crosslinked tripeptide (A2pm->A2pm) (middle of chain) -> Two linked disacharide tripeptide murein units (uncrosslinked, middle of chain) | periplasm | - | WP_069808829.1 or WP_069808918.1 or WP_069810746.1 | -
Murein lytic transglycosylase (murein3p3p) (periplasm) | Two linked disacharide tripeptide murein units (uncrosslinked, middle of chain) -> 2 N-Acetyl-D-glucosamine(anhydrous)N-Acetylmuramyl-tripeptide | periplasm | - | WP_084022341.1 | -
N-Acetyl-D-glucosamine(anhydrous)N-Acetylmuramyl-tripeptide amidase (periplasm) | N-Acetyl-D-glucosamine(anhydrous)N-Acetylmuramyl-tripeptide + H2O -> L-alanine-D-glutamate-meso-2,6-diaminoheptanedioate + N-Acetyl-D-glucosamine(anhydrous)N-Acetylmuramic acid | periplasm | - | WP_084022416.1 | -
Tripeptide (LalaDgluMdap) transport via ABC system (periplasm) | ATP [cytosol] + H2O [cytosol] + L-alanine-D-glutamate-meso-2,6-diaminoheptanedioate [periplasm] -> L-alanine-D-glutamate-meso-2,6-diaminoheptanedioate [cytosol] + ADP [cytosol] + H+ [cytosol] + Phosphate [cytosol] | several | - | - | -
GlcNAc-anhMurNAc tripeptide transport in via proton symport (periplasm) | N-Acetyl-D-glucosamine(anhydrous)N-Acetylmuramyl-tripeptide [periplasm] + H+ [periplasm] -> N-Acetyl-D-glucosamine(anhydrous)N-Acetylmuramyl-tripeptide [cytosol] + H+ [cytosol] | several | - | - | -
Murein L,D-endopeptidase (murein5px3p) (periplasm) | H2O + Two disacharide linked murein units, pentapeptide corsslinked tripeptide (A2pm->A2pm) (middle of chain) -> Two linked disacharide pentapeptide and tripeptide murein units (uncrosslinked, middle of chain) | periplasm | - | WP_069808829.1 or WP_069808918.1 or WP_069810746.1 | -
Murein lytic transglycosylase (murein4p3p) (periplasm) | Two linked disacharide tetrapeptide and tripeptide murein units (uncrosslinked, middle of chain) -> N-Acetyl-D-glucosamine(anhydrous)N-Acetylmuramyl-tripeptide + N-Acetyl-D-glucosamine(anhydrous)N-Acetylmuramyl-tetrapeptide | periplasm | - | WP_084022341.1 | -

Subsystem: Murein Recycling